# Protein translocation > nucleus > nucleocytoplasmic transport > nuclear pore complex (NPC) > linker subcomplex

Organism: Actinidia chinensis
Source: MapMan bin assignment (PLAZA 5.0)

Protein translocation > nucleus > nucleocytoplasmic transport > nuclear pore complex (NPC) > linker subcomplex > scaffold nucleoporin (NUP93) (2):
- Actinidia17662
- Actinidia17665

Protein translocation > nucleus > nucleocytoplasmic transport > nuclear pore complex (NPC) > linker subcomplex > scaffold nucleoporin (NUP88) (2):
Actinidia33928, Actinidia29697

Identifier: 23.5.1.1.3
Parent bin: Protein translocation > nucleus > nucleocytoplasmic transport > nuclear pore complex (NPC)
Child terms with annotated genes: Protein translocation > nucleus > nucleocytoplasmic transport > nuclear pore complex (NPC) > linker subcomplex > scaffold nucleoporin (NUP93) (2); Protein translocation > nucleus > nucleocytoplasmic transport > nuclear pore complex (NPC) > linker subcomplex > scaffold nucleoporin (NUP88) (2)
